Organism: Mus musculus
Source: Rat Genome Database disease ontology annotations
Evidence codes: ISO sequence orthology

Genes annotated directly (2):
- Vsx1 (visual system homeobox 1): ISO from ClinVar PMID:11978762
- Zeb1 (zinc finger E-box binding homeobox 1): ISO from ClinVar PMID:16252232

Further genes annotated to more specific terms (4):
Ovol2 Col8a2 Grhl2 Slc4a11

Disease: posterior polymorphous corneal dystrophy
A corneal dystrophy that is characterized by changes in Descemet's membrane and endothelial layer.
Identifier: DOID:0060457
Synonyms: hereditary polymorphus posterior corneal dystrophy; PPCD; Schlichting dystrophy
Parent terms: is a corneal dystrophy
Child terms with annotated genes: posterior polymorphous corneal dystrophy 4 (1); posterior polymorphous corneal dystrophy 1 (4); posterior polymorphous corneal dystrophy 2 (1); posterior polymorphous corneal dystrophy 3 (1)
